One subsystem of EMBL GEMs Terasakiispira papahanaumokuakeensis PH27A, a genome-scale metabolic model of Terasakiispira papahanaumokuakeensis PH27A: 44 reactions and 28 genes.
The model file names no subsystems; reactions are grouped by the subsystem or pathway that their identifiers have in BiGG, VMH, KEGG or MetaCyc, so a group may be only a fragment of its pathway.

reaction | equation | compartment | EC | gene rule | PMID
Acyl-CoA dehydrogenase (butanoyl-CoA) | Butanoyl-CoA + FAD <-> Crotonoyl-CoA + FADH2 | cytosol | 1.3.99.3 | WP_068997206.1 or WP_068997686.1 or WP_068998915.1 or WP_084004813.1 | -
3-hydroxyacyl-CoA dehydratase (3-hydroxybutanoyl-CoA) | (S)-3-Hydroxybutanoyl-CoA <-> Crotonoyl-CoA + H2O | cytosol | 4.2.1.55 | WP_068997562.1 or WP_068997687.1 or WP_084004353.1 | -
Acyl-CoA dehydrogenase (hexanoyl-CoA) | FAD + Hexanoyl-CoA (n-C6:0CoA) <-> FADH2 + Trans-Hex-2-enoyl-CoA | cytosol | 1.3.99.3 | WP_068997206.1 or WP_068997686.1 or WP_068998915.1 or WP_084004813.1 | -
3-hydroxyacyl-CoA dehydratase (3-hydroxyhexanoyl-CoA) | (S)-3-Hydroxyhexanoyl-CoA <-> H2O + Trans-Hex-2-enoyl-CoA | cytosol | 4.2.1.74 | WP_068997562.1 or WP_068997687.1 or WP_084004353.1 | -
Acyl-CoA dehydrogenase (octanoyl-CoA) | FAD + Octanoyl-CoA (n-C8:0CoA) <-> FADH2 + Trans-Oct-2-enoyl-CoA | cytosol | 1.3.99.3 | WP_068997206.1 or WP_068997686.1 or WP_068998915.1 or WP_084004813.1 | -
3-hydroxyacyl-CoA dehydratase (3-hydroxyoctanoyl-CoA) | (S)-3-Hydroxyoctanoyl-CoA <-> H2O + Trans-Oct-2-enoyl-CoA | cytosol | 4.2.1.74 | WP_068997562.1 or WP_068997687.1 or WP_084004353.1 | -
Acyl-CoA dehydrogenase (dodecanoyl-CoA) | Dodecanoyl-CoA (n-C12:0CoA) + FAD -> Trans-Dodec-2-enoyl-CoA + FADH2 | cytosol | 1.3.99.3 | WP_068997206.1 or WP_068997686.1 or WP_068998915.1 or WP_084004813.1 | -
3-hydroxyacyl-CoA dehydratase (3-hydroxydodecanoyl-CoA) | (S)-3-Hydroxydodecanoyl-CoA <-> Trans-Dodec-2-enoyl-CoA + H2O | cytosol | 4.2.1.74 | WP_068997562.1 or WP_068997687.1 or WP_084004353.1 | -
Acyl-CoA dehydrogenase (tetradecanoyl-CoA) | FAD + Tetradecanoyl-CoA (n-C14:0CoA) <-> FADH2 + Trans-Tetradec-2-enoyl-CoA | cytosol | 1.3.99.3 | WP_068997206.1 or WP_068997686.1 or WP_068998915.1 or WP_084004813.1 | -
3-cis-2-trans-enoyl-CoA isomerase | Tetradecenoyl-CoA (n-C14:1CoA) <-> Trans-Tetradec-2-enoyl-CoA | cytosol | 5.3.3.8 | WP_068997687.1 or WP_068997698.1 or WP_084004353.1 | -
3-hydroxyacyl-CoA dehydratase (3-hydroxytetradecanoyl-CoA) | (S)-3-Hydroxytetradecanoyl-CoA <-> H2O + Trans-Tetradec-2-enoyl-CoA | cytosol | 4.2.1.74 | WP_068997562.1 or WP_068997687.1 or WP_084004353.1 | -
Acyl-CoA dehydrogenase (octadecanoyl-CoA) | FAD + Stearoyl-CoA (n-C18:0CoA) <-> FADH2 + Trans-Octadec-2-enoyl-CoA | cytosol | - | WP_068997206.1 or WP_068997686.1 or WP_068998915.1 or WP_084004813.1 | -
3-cis-2-trans-enoyl-CoA isomerase | Octadecenoyl-CoA (n-C18:1CoA) <-> Trans-Octadec-2-enoyl-CoA | cytosol | 5.3.3.8 | WP_068997687.1 or WP_068997698.1 or WP_084004353.1 | -
3-hydroxyacyl-CoA dehydratase (3-hydroxyoctadecanoyl-CoA) | (S)-3-Hydroxyoctadecanoyl-CoA <-> H2O + Trans-Octadec-2-enoyl-CoA | cytosol | 4.2.1.134 | WP_068997687.1 or WP_084004353.1 | -
3-cis-2-trans-enoyl-CoA isomerase | Hexadecenoyl-CoA (n-C16:1CoA) <-> Trans-Hexadec-2-enoyl-CoA | cytosol | 5.3.3.8 | WP_068997687.1 or WP_068997698.1 or WP_084004353.1 | -
Acyl-CoA dehydrogenase (hexadecanoyl-CoA) | FAD + Palmitoyl-CoA (n-C16:0CoA) <-> FADH2 + Trans-Hexadec-2-enoyl-CoA | cytosol | 1.3.99.3 | WP_068997206.1 or WP_068997686.1 or WP_068998915.1 or WP_084004813.1 | -
3-hydroxyacyl-CoA dehydratase (3-hydroxyhexadecanoyl-CoA) | (S)-3-Hydroxyhexadecanoyl-CoA <-> H2O + Trans-Hexadec-2-enoyl-CoA | cytosol | 4.2.1.74 | WP_068997562.1 or WP_068997687.1 or WP_084004353.1 | -
3-hydroxyacyl-CoA dehydratase (3-hydroxydecanoyl-CoA) | (S)-3-Hydroxydecanoyl-CoA <-> Trans-Dec-2-enoyl-CoA + H2O | cytosol | 4.2.1.74 | WP_068997562.1 or WP_068997687.1 or WP_084004353.1 | -
Acyl-CoA dehydrogenase (decanoyl-CoA) | Decanoyl-CoA (n-C10:0CoA) + FAD <-> Trans-Dec-2-enoyl-CoA + FADH2 | cytosol | 1.3.99.3 | WP_068997206.1 or WP_068997686.1 or WP_068998915.1 or WP_084004813.1 | -
3-hydroxyacyl-CoA dehydrogenase (acetoacetyl-CoA) | (S)-3-Hydroxybutanoyl-CoA + NAD+ -> Acetoacetyl-CoA + H+ + NADH | cytosol | 1.1.1.35 | WP_068997562.1 or WP_068997698.1 or WP_068998925.1 | -
Acetyl-CoA C-acetyltransferase | 2 Acetyl-CoA <-> Acetoacetyl-CoA + CoA | cytosol | 2.3.1.9 | WP_068997564.1 or WP_068998786.1 or WP_068999852.1 | -
3-ketoacyl-CoA thiolase | Acetoacetyl-CoA + CoA -> 2 Acetyl-CoA | cytosol | 2.3.1.9 | WP_068997564.1 or WP_068998929.1 | -
Acetyl-CoA C-acyltransferase (butanoyl-CoA) (r) | Acetyl-CoA + Butanoyl-CoA <-> 3-Oxohexanoyl-CoA + CoA | cytosol | 2.3.1.9 | WP_068997564.1 | -
Acetyl-CoA C-acyltransferase (hexanoyl-CoA) (r) | Acetyl-CoA + Hexanoyl-CoA (n-C6:0CoA) <-> 3-Oxooctanoyl-CoA + CoA | cytosol | 2.3.1.9 | WP_068997564.1 | -
Acetyl-CoA C-acyltransferase (octanoyl-CoA) (r) | Acetyl-CoA + Octanoyl-CoA (n-C8:0CoA) <-> 3-Oxodecanoyl-CoA + CoA | cytosol | 2.3.1.9 | WP_068997564.1 | -
Acetyl-CoA C-acyltransferase (dodecanoyl-CoA) (r) | Acetyl-CoA + Dodecanoyl-CoA (n-C12:0CoA) <-> 3-Oxotetradecanoyl-CoA + CoA | cytosol | 2.3.1.9 | WP_068997564.1 | -
Acetyl-CoA C-acyltransferase (tetradecanoyl-CoA) (r) | Acetyl-CoA + Tetradecanoyl-CoA (n-C14:0CoA) <-> 3-Oxohexadecanoyl-CoA + CoA | cytosol | 2.3.1.9 | WP_068997564.1 | -
Acetyl-CoA acyltransferase (hexadecanoyl-CoA), (r) | 3-Oxooctadecanoyl-CoA + CoA <-> Acetyl-CoA + Palmitoyl-CoA (n-C16:0CoA) | cytosol | - | WP_068997564.1 | -
Acetyl-CoA carboxylase | Acetyl-CoA + ATP + Bicarbonate -> ADP + H+ + Malonyl-CoA + Phosphate | cytosol | 6.4.1.2 | WP_068998663.1 and WP_068998665.1 and WP_068999221.1 and WP_084004503.1 | -
Malonyl-CoA-ACP transacylase | Acyl carrier protein + Malonyl-CoA <-> CoA + Malonyl-[acyl-carrier protein] | cytosol | 2.3.1.86 | WP_068997385.1 or (WP_068997385.1 and WP_068997387.1) | -
Fatty acid biosynthesis (n-C14:1) | Acetoacetyl-ACP + 16 H+ + 5 Malonyl-[acyl-carrier protein] + 11 NADPH -> 5 Acyl carrier protein + 5 CO2 + 6 H2O + 11 NADP+ + Cis-tetradec-7-enoyl-[acyl-carrier protein] (n-C14:1) | cytosol | - | - | -
Acetyl-CoA ACP transacylase | Acyl carrier protein + Acetyl-CoA <-> Acetyl-ACP + CoA | cytosol | 2.3.1.86 | WP_068997481.1 or WP_068999453.1 or WP_068999577.1 or WP_069000510.1 or (WP_068997387.1 and WP_068997481.1) | -
Beta-ketoacyl-ACP synthase | Acetyl-ACP + H+ + Malonyl-[acyl-carrier protein] -> Acyl carrier protein + Acetoacetyl-ACP + CO2 | cytosol | 2.3.1.86 | WP_068997389.1 or WP_068997481.1 or WP_068999453.1 or WP_068999456.1 or WP_068999577.1 or WP_069000510.1 | -
Beta-ketoacyl-ACP synthase (2) | Acetyl-CoA + H+ + Malonyl-[acyl-carrier protein] -> Acetoacetyl-ACP + CO2 + CoA | cytosol | 2.3.1.180 | WP_068997481.1 or WP_068999453.1 or WP_069000510.1 | -
3-hydroxy-myristoyl-ACP synthesis | Dodecanoyl-ACP (n-C12:0ACP) + 2 H+ + Malonyl-[acyl-carrier protein] + NADPH -> (R)-3-Hydroxytetradecanoyl-[acyl-carrier protein] + Acyl carrier protein + CO2 + NADP+ | cytosol | - | (WP_068997389.1 and WP_068999472.1) or (WP_068999472.1 and WP_068999577.1) | -
Malonyl-ACP decarboxylase | H+ + Malonyl-[acyl-carrier protein] -> Acetyl-ACP + CO2 | cytosol | 4.1.1.87 | WP_068997481.1 or WP_068999453.1 or WP_068999456.1 or WP_068999577.1 or WP_069000510.1 or (WP_068997959.1 and WP_084004537.1) | -
3-hydroxyacyl-CoA dehydrogenase (3-oxohexanoyl-CoA) | (S)-3-Hydroxyhexanoyl-CoA + NAD+ -> 3-Oxohexanoyl-CoA + H+ + NADH | cytosol | 1.1.1.35 | WP_068997562.1 or WP_068997698.1 or WP_068998925.1 | -
3-hydroxyacyl-CoA dehydrogenase (3-oxooctanoyl-CoA) | (S)-3-Hydroxyoctanoyl-CoA + NAD+ -> 3-Oxooctanoyl-CoA + H+ + NADH | cytosol | 1.1.1.35 | WP_068997562.1 or WP_068997698.1 or WP_068998925.1 | -
3-hydroxyacyl-CoA dehydrogenase (3-oxodecanoyl-CoA) | (S)-3-Hydroxydecanoyl-CoA + NAD+ -> 3-Oxodecanoyl-CoA + H+ + NADH | cytosol | 1.1.1.35 | WP_068997562.1 or WP_068997698.1 or WP_068998925.1 | -
3-hydroxyacyl-CoA dehydrogenase (3-oxododecanoyl-CoA) | (S)-3-Hydroxydodecanoyl-CoA + NAD+ -> 3-Oxododecanoyl-CoA + H+ + NADH | cytosol | 1.1.1.35 | WP_068997562.1 or WP_068997698.1 or WP_068998925.1 | -
Acetyl-CoA C-acyltransferase (decanoyl-CoA) (r) | 3-Oxododecanoyl-CoA + CoA -> Acetyl-CoA + Decanoyl-CoA (n-C10:0CoA) | cytosol | 2.3.1.9 | WP_068997564.1 | -
3-hydroxyacyl-CoA dehydrogenase (3-oxotetradecanoyl-CoA) | (S)-3-Hydroxytetradecanoyl-CoA + NAD+ -> 3-Oxotetradecanoyl-CoA + H+ + NADH | cytosol | 1.1.1.35 | WP_068997562.1 or WP_068997698.1 or WP_068998925.1 | -
3-hydroxyacyl-CoA dehydrogenase (3-oxohexadecanoyl-CoA) | (S)-3-Hydroxyhexadecanoyl-CoA + NAD+ -> 3-Oxohexadecanoyl-CoA + H+ + NADH | cytosol | 1.1.1.35 | WP_068997562.1 or WP_068997698.1 or WP_068998925.1 | -
3-hydroxyacyl-CoA dehydrogenase (3-oxooctadecanoyl-CoA) | (S)-3-Hydroxyoctadecanoyl-CoA + NAD+ -> 3-Oxooctadecanoyl-CoA + H+ + NADH | cytosol | 1.1.1.35 | WP_068997698.1 | -

Genes: WP_068997564.1, WP_068998786.1, WP_068999852.1, WP_068998663.1, WP_068998665.1, WP_068999221.1, WP_084004503.1, WP_068997206.1, WP_068997686.1, WP_068998915.1, WP_084004813.1, WP_068997481.1, WP_068999453.1, WP_068999577.1, WP_069000510.1, WP_068997387.1, WP_068997687.1, WP_068997698.1, WP_084004353.1, WP_068997562.1, WP_068998925.1, WP_068997389.1, WP_068999456.1, WP_068999472.1, WP_068998929.1, WP_068997959.1, WP_084004537.1, WP_068997385.1

Subsystem: Membrane Lipid Metabolism